L-phenylalanine biosynthesis in Coprobacter fastidiosus NSB1 = JCM 33896

Class: Amino-acid biosynthesis. Proteins placed by automatic annotation (unreviewed entries).

Sub-pathway: phenylpyruvate from prephenate
Step 1 of 1: prephenate dehydratase (EC 4.2.1.51). Genes: BC742_0465 (A0A495WJ62)
  prephenate + H(+) = 3-phenylpyruvate + CO2 + H2O [RHEA:21648]
